One subsystem of 16bestgem Undaria pinnatifida, a genome-scale metabolic model of Undaria pinnatifida: 3 reactions and 22 genes.

reaction | equation | compartment | EC | gene rule | PMID
Guanine aminohydrolase | H+ + H2O + guanine => ammonium + xanthine | cytosol | - | (UNPIN1687CG0020 and UNPIN1852CG0030 and UNPIN0895CG0080) or (UNPIN1176CG0030) or (UNPIN0114CG0210) | -
xanthine:NAD+ oxidoreductase | xanthine + NAD+ + H2O <=> urate + NADH + H+ | cytosol | - | UNPIN0769CG0040 | -
Guanosine 5'-monophosphate phosphohydrolase | GMP + H2O => guanosine + phosphate | cytosol | - | (UNPIN0036CG0150 and UNPIN0036CG0160 and UNPIN3779CG0010) or (UNPIN0106CG0420 and UNPIN2174CG0040) or (UNPIN0551CG0030) or (UNPIN1181CG0020) or (UNPIN0223CG0210) or (UNPIN0053CG0430) or (UNPIN2748CG0010) or (UNPIN0417CG0150 and UNPIN0735CG0060 and UNPIN0417CG0160) or (UNPIN0042CG0210) or (UNPIN0755CG0060 and UNPIN0183CG0030) or (UNPIN2748CG0010 and UNPIN1181CG0020) | -

Subsystem: guanosine nucleotides degradation III